Growth hormone synthesis, secretion and action - Symphalangus syndactylus (siamang)
KEGG pathway ssyn04935
Organism: Symphalangus syndactylus (siamang) (Eukaryotes > Animals > Mammals > Primates)
The steps and any description are KEGG's general ones. This genome's genes are matched to them by orthology.
Class: Organismal Systems > Endocrine system

Interactions and regulation (reference wiring, genes placed by orthology)
Key: -> activation, -| inhibition, => induced expression, =| repressed expression, --- binding, -+- dissociation, ..> indirect effect, -/- lost interaction, ... state change.
GHRH -> GHRHR
GHRHR -> GNAS/129474810 [GNAS]
GNAS/129474810 [GNAS] -> ADCY1 group (ADCY1, ADCY2, ADCY3, ADCY4, ADCY5, ADCY6, ADCY7, ADCY8, ADCY9)
ADCY1 group -> 3',5'-Cyclic AMP
3',5'-Cyclic AMP -> PRKACA/PRKACG/PRKACB
PRKACA/PRKACG/PRKACB -> CREB1 group (CREB1, ATF2, ATF4, CREB3L3, CREB3L1, CREB3L2, CREB3, CREB3L4, CREB5, ATF6B, 129488401 [ATF4]) (phosphorylation)
PRKACA/PRKACG/PRKACB -> CACNA1S group (CACNA1S, CACNA1D, CACNA1F, 129483539 [CACNA1C]) (indirect effect)
CREB1 group => POU1F1; FOS
FOS => 129469529 [GH] group (129469529 [GH], 129469551 [GH], 129469667 [GH], 129469929 [GH], 129469930 [GH], 129469931 [GH], 129469932 [GH])
POU1F1 => 129469529 [GH] group
SST -> SSTR1 group (SSTR1, SSTR2, SSTR3, SSTR5)
SSTR1 group -> GNAI2/GNAI1/GNAI3
GNAI2/GNAI1/GNAI3 -| ADCY1 group
GHRL -> GHSR
GHSR -> GNAQ/GNA11
GHSR --- MRAP2
GNAQ/GNA11 -> PLCB3 group (PLCB3, PLCB1, PLCB4, PLCB2)
PLCB3 group -> Diacylglycerol; D-myo-Inositol 1,4,5-trisphosphate
Diacylglycerol -> PRKCA/PRKCB/PRKCG
D-myo-Inositol 1,4,5-trisphosphate -> ITPR1/ITPR2/ITPR3
Calcium cation -> PRKCA/PRKCB/PRKCG
PRKCA/PRKCB/PRKCG -> CACNA1S group
129469529 [GH] group -> GHR
GHR -> JAK2
JAK2 -> PLCG1/PLCG2; SHC1 group (SHC1, SHC2, SHC3, SHC4); STAT1 group (STAT1, STAT3, STAT5A, STAT5B); IRS1/IRS2/IRS4; PTK2
PLCG1/PLCG2 -> Diacylglycerol; D-myo-Inositol 1,4,5-trisphosphate
SHC1 group -> GRB2
GRB2 -> SOS1/SOS2
SOS1/SOS2 -> HRAS/KRAS/NRAS
HRAS/KRAS/NRAS -> RAF1
RAF1 -> MAP2K1/MAP2K2 (phosphorylation)
MAP2K1/MAP2K2 -> MAPK1/MAPK3 (phosphorylation)
MAPK1/MAPK3 => IGF1; JUNB; SOCS1/SOCS2/SOCS3; IGFALS; FOS; IGFBP3
IRS1/IRS2/IRS4 -> PIK3R2 group (PIK3R2, PIK3R1, PIK3R3, PIK3CD, PIK3CB, PIK3CA)
PIK3R2 group -> AKT3/AKT2/AKT1
AKT3/AKT2/AKT1 -| GSK3B
AKT3/AKT2/AKT1 -> MTOR (indirect effect)
MTOR => IGF1; JUNB; SOCS1/SOCS2/SOCS3; IGFALS; FOS; IGFBP3
GSK3B =| IGF1; JUNB; SOCS1/SOCS2/SOCS3; IGFALS; FOS; IGFBP3
STAT1 group => IGF1; JUNB; SOCS1/SOCS2/SOCS3; IGFALS; FOS; IGFBP3
PTK2 -> BCAR1; CRKL/CRK
CRKL/CRK -> MAP3K1
MAP3K1 -> MAP2K3/MAP2K4/MAP2K6 (phosphorylation)
MAP2K3/MAP2K4/MAP2K6 -> MAPK8/MAPK9/MAPK10; MAPK12 group (MAPK12, MAPK11, MAPK13, MAPK14) (phosphorylation)
BCAR1 -> MAP3K1

Genes
PIK3CD (129472333): (RefSeq) phosphatidylinositol 4,5-bisphosphate 3-kinase catalytic subunit delta isoform isoform X3 [K00922; EC 2.7.1.153]
PIK3CB (129491246): (RefSeq) phosphatidylinositol 4,5-bisphosphate 3-kinase catalytic subunit beta isoform isoform X1 [K00922; EC 2.7.1.153]
PIK3CA (134733102): (RefSeq) phosphatidylinositol 4,5-bisphosphate 3-kinase catalytic subunit alpha isoform isoform X1 [K00922; EC 2.7.1.153]
PLCG1 (129474522): (RefSeq) 1-phosphatidylinositol 4,5-bisphosphate phosphodiesterase gamma-1 isoform X3 [K01116; EC 3.1.4.11]
PIK3R2 (129460949): (RefSeq) phosphatidylinositol 3-kinase regulatory subunit beta [K02649]
PIK3R1 (129467232): (RefSeq) phosphatidylinositol 3-kinase regulatory subunit alpha isoform X1 [K02649]
PIK3R3 (129469116): (RefSeq) phosphatidylinositol 3-kinase regulatory subunit gamma isoform X1 [K02649]
PRKCA (129462898): (RefSeq) protein kinase C alpha type isoform X1 [K02677; EC 2.7.11.13]
HRAS (129471483): (RefSeq) GTPase HRas isoform X2 [K02833]
GSK3B (129471539): glycogen synthase kinase 3 beta [K03083; EC 2.7.11.26]
SOS1 (129463149): son of sevenless [K03099]
SOS2 (129487914): son of sevenless [K03099]
SSTR1 (129489189): somatostatin receptor 1 [K04217]
SSTR2 (129463196): somatostatin receptor 2 [K04218]
SSTR3 (129467713): somatostatin receptor 3 [K04219]
SSTR5 (129462335): somatostatin receptor 5 [K04221]
GHSR (134733313): growth hormone secretagogue receptor [K04284]
PRKACA (129460390): protein kinase A [K04345; EC 2.7.11.11]
PRKACG (129490466): protein kinase A [K04345; EC 2.7.11.11]
PRKACB (134733693): protein kinase A [K04345; EC 2.7.11.11]
GRB2 (129461542): (RefSeq) growth factor receptor-bound protein 2 isoform X1 [K04364]
RAF1 (129471104): RAF proto-oncogene serine/threonine-protein kinase [K04366; EC 2.7.11.1]
MAP2K1 (129482364): mitogen-activated protein kinase kinase 1 [K04368; EC 2.7.12.2]
MAP2K2 (129466637): mitogen-activated protein kinase kinase 2 [K04369; EC 2.7.12.2]
MAPK1 (129467682): mitogen-activated protein kinase 1/3 [K04371; EC 2.7.11.24]
MAPK3 (129492526): mitogen-activated protein kinase 1/3 [K04371; EC 2.7.11.24]
ATF4 (129467650): cyclic AMP-dependent transcription factor ATF-4 [K04374]
129488401: cyclic AMP-dependent transcription factor ATF-4 [K04374]
FOS (129487641): (RefSeq) protein C-Fos isoform X1 [K04379]
MAP3K1 (129467235): mitogen-activated protein kinase kinase kinase 1 [K04416; EC 2.7.11.25]
MAP2K4 (129470325): mitogen-activated protein kinase kinase 4 [K04430; EC 2.7.12.2]
MAP2K3 (129461583): mitogen-activated protein kinase kinase 3 [K04432; EC 2.7.12.2]
MAP2K6 (129461683): mitogen-activated protein kinase kinase 6 [K04433; EC 2.7.12.2]
CRKL (129467689): C-crk adapter molecule crk [K04438]
CRK (129469574): C-crk adapter molecule crk [K04438]
MAPK8 (129480890): mitogen-activated protein kinase 8/9/10 (c-Jun N-terminal kinase) [K04440; EC 2.7.11.24]
MAPK9 (129485903): mitogen-activated protein kinase 8/9/10 (c-Jun N-terminal kinase) [K04440; EC 2.7.11.24]
MAPK10 (129492160): mitogen-activated protein kinase 8/9/10 (c-Jun N-terminal kinase) [K04440; EC 2.7.11.24]
MAPK12 (129468569): p38 MAP kinase [K04441; EC 2.7.11.24]
MAPK11 (129468570): p38 MAP kinase [K04441; EC 2.7.11.24]
MAPK13 (129473645): p38 MAP kinase [K04441; EC 2.7.11.24]
MAPK14 (129473646): p38 MAP kinase [K04441; EC 2.7.11.24]
JAK2 (129490428): Janus kinase 2 [K04447; EC 2.7.10.2]
ATF2 (129488074): cyclic AMP-dependent transcription factor ATF-2 [K04450]
AKT3 (129458783): RAC serine/threonine-protein kinase [K04456; EC 2.7.11.1]
AKT2 (129466472): RAC serine/threonine-protein kinase [K04456; EC 2.7.11.1]
AKT1 (129487386): RAC serine/threonine-protein kinase [K04456; EC 2.7.11.1]
CREBBP (129462673): E1A/CREB-binding protein [K04498; EC 2.3.1.48]
EP300 (129467881): E1A/CREB-binding protein [K04498; EC 2.3.1.48]
GHRHR (129490580): growth hormone releasing hormone receptor [K04584]
GNAI2 (129481247): guanine nucleotide-binding protein G(i) subunit alpha [K04630]
GNAI1 (129484814): guanine nucleotide-binding protein G(i) subunit alpha [K04630]
GNAI3 (134733802): guanine nucleotide-binding protein G(i) subunit alpha [K04630]
GNAS (129474806): guanine nucleotide-binding protein G(s) subunit alpha [K04632]
129474810: guanine nucleotide-binding protein G(s) subunit alpha [K04632]
GNAQ (129479294): guanine nucleotide-binding protein G(q) subunit alpha [K04634]
GNA11 (129465309): guanine nucleotide-binding protein subunit alpha-11 [K04635]
STAT3 (129469416): signal transducer and activator of transcription 3 [K04692]
SOCS1 (129462625): suppressor of cytokine signaling 1 [K04694]
SOCS2 (129460043): suppressor of cytokine signaling 2 [K04695]
SOCS3 (129462511): suppressor of cytokine signaling 3 [K04696]
129483539: voltage-dependent calcium channel L type alpha-1C [K04850]
CACNA1D (129479899): voltage-dependent calcium channel L type alpha-1D [K04851]
CACNA1F (129475606): voltage-dependent calcium channel L type alpha-1F [K04853]
CACNA1S (129458080): voltage-dependent calcium channel L type alpha-1S [K04857]
ITPR1 (129471345): inositol 1,4,5-triphosphate receptor type 1 [K04958]
ITPR2 (129483233): inositol 1,4,5-triphosphate receptor type 2 [K04959]
ITPR3 (129473782): inositol 1,4,5-triphosphate receptor type 3 [K04960]
GHR (129464514): growth hormone receptor [K05080]
SST (134733340): somatostatin [K05237]
GHRL (129471661): ghrelin [K05254]
GHRH (129474569): growth hormone-releasing hormone [K05260]
129469529: growth hormone [K05438]
129469551: growth hormone [K05438]
129469667: growth hormone [K05438]
129469929: growth hormone [K05438]
129469930: growth hormone [K05438]
129469931: growth hormone [K05438]
129469932: growth hormone [K05438]
IGF1 (129459357): insulin-like growth factor 1 [K05459]
PTK2 (129486857): focal adhesion kinase 1 [K05725; EC 2.7.10.2]
BCAR1 (129493388): breast cancer anti-estrogen resistance 1 [K05726]
PLCB3 (129460108): (RefSeq) 1-phosphatidylinositol 4,5-bisphosphate phosphodiesterase beta-3 isoform X1 [K05858; EC 3.1.4.11]
PLCB1 (129474256): (RefSeq) 1-phosphatidylinositol 4,5-bisphosphate phosphodiesterase beta-1 isoform X1 [K05858; EC 3.1.4.11]
PLCB4 (129474865): (RefSeq) 1-phosphatidylinositol 4,5-bisphosphate phosphodiesterase beta-4 isoform X1 [K05858; EC 3.1.4.11]
PLCB2 (129482631): (RefSeq) 1-phosphatidylinositol 4,5-bisphosphate phosphodiesterase beta-2 isoform X1 [K05858; EC 3.1.4.11]
PLCG2 (129493473): (RefSeq) 1-phosphatidylinositol 4,5-bisphosphate phosphodiesterase gamma-2 isoform X1 [K05859; EC 3.1.4.11]
CREB1 (129488339): cyclic AMP-responsive element-binding protein 1 [K05870]
SHC1 (134734366): SHC-transforming protein 1 [K06279]
IRS2 (129463687): insulin receptor substrate 2 [K07187]
MTOR (129472588): (RefSeq) serine\/threonine-protein kinase mTOR isoform X1 [K07203; EC 2.7.11.1]
KRAS (129483245): (RefSeq) GTPase KRas [K07827]
NRAS (134734188): (RefSeq) GTPase NRas [K07828]
ADCY1 (129489943): adenylate cyclase 1 [K08041; EC 4.6.1.1]
ADCY2 (129464955): adenylate cyclase 2 [K08042; EC 4.6.1.1]
ADCY3 (129468529): adenylate cyclase 3 [K08043; EC 4.6.1.1]
ADCY4 (129489292): adenylate cyclase 4 [K08044; EC 4.6.1.1]
ADCY5 (129471707): adenylate cyclase 5 [K08045; EC 4.6.1.1]
ADCY6 (129491141): adenylate cyclase 6 [K08046; EC 4.6.1.1]
ADCY7 (129492521): adenylate cyclase 7 [K08047; EC 4.6.1.1]
ADCY8 (129486826): adenylate cyclase 8 [K08048; EC 4.6.1.1]
ADCY9 (129462674): adenylate cyclase 9 [K08049; EC 4.6.1.1]
JUNB (129459467): transcription factor jun-B [K09028]
CREB5 (129490105): cyclic AMP-responsive element-binding protein 5 [K09047]
CREB3L3 (129465340): cyclic AMP-responsive element-binding protein 3 [K09048]
CREB3L1 (129483878): cyclic AMP-responsive element-binding protein 3 [K09048]
CREB3L2 (129485054): cyclic AMP-responsive element-binding protein 3 [K09048]
CREB3 (129490185): cyclic AMP-responsive element-binding protein 3 [K09048]
CREB3L4 (134734346): cyclic AMP-responsive element-binding protein 3 [K09048]
ATF6B (129473322): cyclic AMP-dependent transcription factor ATF-6 beta [K09049]
POU1F1 (129471254): POU domain transcription factor, class 1 [K09363]
IGFBP3 (129489942): (RefSeq) insulin-like growth factor-binding protein 3 isoform X1 [K10138]
STAT1 (129488190): signal transducer and activator of transcription 1 [K11220]
STAT5A (129469972): signal transducer and activator of transcription 5A [K11223]
STAT5B (129469974): signal transducer and activator of transcription 5B [K11224]
IRS1 (129488521): insulin receptor substrate 1 [K16172]
IGFALS (129462851): insulin-like growth factor-binding protein complex acid labile subunit [K17256]
IRS4 (129476056): insulin receptor substrate 4 [K17446]
SHC2 (129465500): SHC-transforming protein 2 [K17447]
SHC3 (129479239): SHC-transforming protein 3 [K17448]
SHC4 (129482743): SHC-transforming protein 4 [K17449]
PRKCB (129457513): classical protein kinase C beta type [K19662; EC 2.7.11.13]
PRKCG (129460671): classical protein kinase C gamma type [K19663; EC 2.7.11.13]
MRAP2 (129480406): melanocortin-2 receptor accessory protein 2 [K25968]
